A KEGG organism pathway
Organism: Aricia agestis (brown argus) (Eukaryotes > Animals > Insects > Lepidoptera)
Genes are placed on KEGG's reference pathway by orthology. The organism may not use every step.

## Reactions
* Nicotinate D-ribonucleotide <=> Deamino-NAD+. ATP + Nicotinate D-ribonucleotide <=> Diphosphate + Deamino-NAD+ (R03005, EC 2.7.7.1, 2.7.7.18). Catalysed by nicotinamide mononucleotide adenylyltransferase: Nmnat (121737642).
* Deamino-NAD+ => NAD+. ATP + Deamino-NAD+ + L-Glutamine + H2O <=> AMP + Diphosphate + NAD+ + L-Glutamate (R00257, EC 6.3.5.1). Catalysed by NAD+ synthase (glutamine-hydrolysing): Nadsyn (121728822).
* Nicotinate D-ribonucleotide <=> Nicotinate. Nicotinate D-ribonucleotide + Diphosphate + ADP + Orthophosphate <=> Nicotinate + 5-Phospho-alpha-D-ribose 1-diphosphate + ATP + H2O + H+ (R01724, EC 6.3.4.21). Catalysed by nicotinate phosphoribosyltransferase: Naprt (121730131).
* Nicotinate D-ribonucleotide => Nicotinate D-ribonucleoside. Nicotinate D-ribonucleotide + H2O <=> Nicotinate D-ribonucleoside + Orthophosphate (R03346, EC 3.1.3.5). Catalysed by 5'-nucleotidase: 121725930, Nt5b (121733812).
* Nicotinate D-ribonucleoside <=> Nicotinate. Nicotinate D-ribonucleoside + Orthophosphate <=> Nicotinate + alpha-D-Ribose 1-phosphate + H+ (R02295, EC 2.4.2.1). Catalysed by purine-nucleoside phosphorylase: 121738677.
* Nicotinate D-ribonucleoside => Nicotinate D-ribonucleotide. Nicotinate D-ribonucleotide + ADP <=> Nicotinate D-ribonucleoside + ATP (R03347, EC 2.7.1.173). Catalysed by nicotinamide/nicotinate riboside kinase: 121727791.
* NAD+ => Nicotinamide. NAD+ + H2O <=> Nicotinamide + ADP-ribose (R00102, EC 3.2.2.6). Catalysed by NAD(+) hydrolase SARM1: Sarm (121732130).
* Nicotinamide D-ribonucleotide <=> NAD+. ATP + Nicotinamide D-ribonucleotide <=> Diphosphate + NAD+ (R00137, EC 2.7.7.1, 2.7.7.18). Catalysed by nicotinamide mononucleotide adenylyltransferase: Nmnat.
* NAD+ => NADP+. ATP + NAD+ <=> ADP + NADP+ (R00104, EC 2.7.1.23). Catalysed by NAD+ kinase: Nadk2 (121739639), 121735252.
* NAD+ => Nicotinamide. NAD+ + Histone N6-acetyl-L-lysine + H2O <=> Nicotinamide + Histone-L-lysine + O-Acetyl-ADP-ribose + H+ (R10633, EC 2.3.1.286). Catalysed by NAD-dependent protein deacetylase sirtuin 2: Sirt2 (121726437); NAD-dependent protein deacetylase/lipoamidase sirtuin 4: Sirt4 (121727744); NAD-dependent protein deacetylase sirtuin 5: 121726789; NAD-dependent protein deacetylase sirtuin 6: Sirt6 (121734139); NAD-dependent protein deacetylase sirtuin 7: Sirt7 (121732404).
* NAD+ => Nicotinamide. NAD+ + Protein N6-acetyl-L-lysine + H2O <=> Nicotinamide + Protein lysine + O-Acetyl-ADP-ribose + H+ (R10634, EC 2.3.1.286). Catalysed by NAD-dependent protein deacetylase sirtuin 2: Sirt2; NAD-dependent protein deacetylase/lipoamidase sirtuin 4: Sirt4; NAD-dependent protein deacetylase sirtuin 5: 121726789; NAD-dependent protein deacetylase sirtuin 6: Sirt6; NAD-dependent protein deacetylase sirtuin 7: Sirt7.
* NAD+ <=> NADP+. NADPH + NAD+ + H+ <=> NADP+ + NADH + H+ (R13176, EC 7.1.1.1). Catalysed by proton-translocating NAD(P)+ transhydrogenase: Esyt2 (121729699).
* Nicotinamide D-ribonucleotide => Nicotinamide-beta-riboside. Nicotinamide D-ribonucleotide + H2O <=> Nicotinamide-beta-riboside + Orthophosphate (R02323, EC 3.1.3.5). Catalysed by 5'-nucleotidase: 121725930, Nt5b.
* Nicotinamide-beta-riboside <=> Nicotinamide. Nicotinamide-beta-riboside + Orthophosphate <=> Nicotinamide + alpha-D-Ribose 1-phosphate (R02294, EC 2.4.2.1). Catalysed by purine-nucleoside phosphorylase: 121738677.
* Nicotinamide-beta-riboside => Nicotinamide D-ribonucleotide. ATP + Nicotinamide-beta-riboside <=> ADP + Nicotinamide D-ribonucleotide (R02324, EC 2.7.1.22). Catalysed by nicotinamide/nicotinate riboside kinase: 121727791.

The pathway described above: Nicotinate and nicotinamide metabolism - Aricia agestis (brown argus)
KEGG pathway aage00760
Class: Metabolism > Metabolism of cofactors and vitamins
